Membrane Metabolism in Halobacteriovorax marinus SJ
Subsystem of EMBL GEMs Halobacteriovorax marinus SJ, a genome-scale metabolic model of Halobacteriovorax marinus SJ. It holds 10 reactions.
The model file names no subsystems; reactions are grouped by the subsystem or pathway that their identifiers have in BiGG, VMH, KEGG or MetaCyc, so a group may be only a fragment of its pathway.

reaction | equation | compartment | EC | gene rule | PMID
FASm220 | 3 H+ + (S)-Methylmalonyl-CoA + 2 NADPH + Arachidic acid => CO2 + CoA + H2O + 2 NADP+ + Methyl behenic acid | cytosol | - | - | -
FASm240 | 3 H+ + (S)-Methylmalonyl-CoA + 2 NADPH + Methyl behenic acid => CO2 + CoA + H2O + 2 NADP+ + Dimethyl lignoceric acid | cytosol | - | - | -
FASm260 | 3 H+ + (S)-Methylmalonyl-CoA + 2 NADPH + Dimethyl lignoceric acid => CO2 + CoA + H2O + 2 NADP+ + Tri-methyl hexacosanoate | cytosol | - | - | -
FASm280 | 3 H+ + (S)-Methylmalonyl-CoA + 2 NADPH + Tri-methyl hexacosanoate => CO2 + CoA + H2O + 2 NADP+ + Tetra-methyl octacosanoate | cytosol | - | - | -
PDIMAS | 2 H+ + 2 Tetra-methyl octacosanoate + Phthiocerol A => 2 H2O + Phthiocerol dimycocerosate A (Mtb) | cytosol | - | - | -
GGLUCT2 | 5 L Glutamyl L alanine => L-Alanine + 5-Oxoproline | cytosol | - | - | -
PREPTHS | 14 H+ + 2 Malonyl-CoA + 2 (S)-Methylmalonyl-CoA + 10 NADPH + Eicosanoyl-ACP (n-C20:0) => 2 CO2 + 4 CoA + 5 H2O + 10 NADP+ + Phthiocerol precursor bound ACP | cytosol | - | - | -
PREPHACPH | H2O + Phthiocerol precursor bound ACP => Acyl carrier protein + H+ + Phthiocerol precursor | cytosol | - | - | -
PHTHDLS | H+ + Phthiocerol precursor => CO2 + Phthiodolone | cytosol | - | - | -
PHTHS | S-Adenosyl-L-methionine + NADPH + Phthiodolone => S-Adenosyl-L-homocysteine + NADP+ + Phthiocerol A | cytosol | - | - | -